Fatty acid biosynthesis in Bordetella genomosp. 10

Class: Lipid metabolism. Proteins placed by automatic annotation (unreviewed entries).

Member: enoyl-[acyl-carrier-protein] reductase (NADH) (EC 1.3.1.9). Genes: CAL29_26665 (A0A261S3G5)
  a 2,3-saturated acyl-[ACP] + NAD(+) = a (2E)-enoyl-[ACP] + NADH + H(+) [RHEA:10240]
Member: beta-ketoacyl-[acyl-carrier-protein] synthase III (EC 2.3.1.180). Genes: fabH (CAL29_20590, A0A261S4U2)
  malonyl-[ACP] + acetyl-CoA + H(+) = 3-oxobutanoyl-[ACP] + CO2 + CoA [RHEA:12080]
Member: 3-oxoacyl-[acyl-carrier-protein] reductase (EC 1.1.1.100). Genes: fabG (CAL29_20580, A0A261S0V5)
  a (3R)-hydroxyacyl-[ACP] + NADP(+) = a 3-oxoacyl-[ACP] + NADPH + H(+) [RHEA:17397]
Member: beta-ketoacyl-[acyl-carrier-protein] synthase I (EC 2.3.1.41); beta-ketoacyl-[acyl-carrier-protein] synthase II (EC 2.3.1.179). Genes: CAL29_20570 (A0A261RZA2)
  a fatty acyl-[ACP] + malonyl-[ACP] + H(+) = a 3-oxoacyl-[ACP] + holo-[ACP] + CO2 [RHEA:22836]
  (9Z)-hexadecenoyl-[ACP] + malonyl-[ACP] + H(+) = 3-oxo-(11Z)-octadecenoyl-[ACP] + holo-[ACP] + CO2 [RHEA:55040]
Other members. Genes: acpP (CAL29_20575, A0A261RZA6), CAL29_24525 (A0A261S190), CAL29_27195 (A0A261S2J7), CAL29_27535 (A0A261S2R7), CAL29_05790 (A0A261SKC0)
